Organism: Aspergillus vadensis CBS 113365. Proteins placed by automatic annotation (unreviewed entries).

Other members. Genes: BO88DRAFT_447484 (A0A319ATW0), BO88DRAFT_373538 (A0A319AY96), BO88DRAFT_352975 (A0A319B054), BO88DRAFT_350943 (A0A319B2N4), BO88DRAFT_394075 (A0A319B346), BO88DRAFT_489722 (A0A319B3Z3), BO88DRAFT_386420 (A0A319BCE8), BO88DRAFT_336012 (A0A319BCV2), BO88DRAFT_445921 (A0A319BRT3), BO88DRAFT_490267 (A0A319CBH2)

Pathway: L-arabinan degradation (glycan metabolism) in Aspergillus vadensis CBS 113365.
